AGORA2 Klebsiella michiganensis FDAARGOS 66: Transport, periplasmatic (part 2 of 2)
Organism: Klebsiella michiganensis FDAARGOS 66
394 reactions.
Reactions are grouped by the subsystem they have in other AGORA2 strains.

reaction | equation | compartment | EC | gene rule | PMID
GLYLEUPEPT1tcpp: Transport of Glycylleucine by the Apical Pept1 Amino Acid Transporters, periplasmatic | Glycylleucine [periplasm] + H+ [periplasm] -> Glycylleucine [cytoplasm] + H+ [cytoplasm] | several | - | - | -
GLYMETtex: Glycyl-L-methionine diffusion extracellular to periplasm | Glycyl-L-methionine [extracellular] <-> Glycyl-L-methionine [periplasm] | several | - | - | -
GLYMETabcpp: Glycyl-L-methionine transport via ABC system, periplasmatic | ATP [cytoplasm] + Glycyl-L-methionine [periplasm] + H2O [cytoplasm] -> ADP [cytoplasm] + Glycyl-L-methionine [cytoplasm] + H+ [cytoplasm] + phosphate [cytoplasm] | several | - | - | -
GLYPHEtex: Glycylphenylalanine diffusion extracellular to periplasm | Glycylphenylalanine [extracellular] <-> Glycylphenylalanine [periplasm] | several | - | - | -
GLYPHEabcpp: Glycyl-L-phenylalanine transport via ABC system, periplasmatic | ATP [cytoplasm] + Glycylphenylalanine [periplasm] + H2O [cytoplasm] -> ADP [cytoplasm] + Glycylphenylalanine [cytoplasm] + H+ [cytoplasm] + phosphate [cytoplasm] | several | - | - | -
GLYPROtex: Glycylproline diffusion extracellular to periplasm | Glycylproline [extracellular] <-> Glycylproline [periplasm] | several | - | - | -
GLYPROabcpp: Glycyl-L-proline transport via ABC system, periplasmatic | ATP [cytoplasm] + Glycylproline [periplasm] + H2O [cytoplasm] -> ADP [cytoplasm] + Glycylproline [cytoplasm] + H+ [cytoplasm] + phosphate [cytoplasm] | several | - | - | -
GLYTYRtex: Glycyl-L-tyrosine diffusion extracellular to periplasm | Glycyl-L-tyrosine [extracellular] <-> Glycyl-L-tyrosine [periplasm] | several | - | - | -
GLYTYRabcpp: Glycyl-L-tyrosine transport via ABC system, periplasmatic | ATP [cytoplasm] + Glycyl-L-tyrosine [periplasm] + H2O [cytoplasm] -> ADP [cytoplasm] + Glycyl-L-tyrosine [cytoplasm] + H+ [cytoplasm] + phosphate [cytoplasm] | several | - | - | -
GLYtex: Glycine diffusion extracellular to periplasm | Glycine [extracellular] <-> Glycine [periplasm] | several | - | - | -
GLYt2rpp: Glycine Reversible Transport via Proton Symport, periplasmatic | Glycine [periplasm] + H+ [periplasm] <-> Glycine [cytoplasm] + H+ [cytoplasm] | several | - | - | -
GSNtex: Guanosine diffusion extracellular to periplasm | Guanosine [extracellular] <-> Guanosine [periplasm] | several | - | - | -
GSNt2rpp: Guanosine Transport in via Proton Symport Reversible, periplasmatic | Guanosine [periplasm] + H+ [periplasm] <-> Guanosine [cytoplasm] + H+ [cytoplasm] | several | - | - | -
H2Otex: Water diffusion extracellular to periplasm | H2O [extracellular] <-> H2O [periplasm] | several | - | - | -
H2Otpp: H2O Transport via Diffusion, periplasmatic | H2O [periplasm] <-> H2O [cytoplasm] | several | - | - | -
HDCAtex: Hexadecanoate (n-C16:0) diffusion extracellular to periplasm | Hexadecanoate (n-C16:0) [extracellular] <-> Hexadecanoate (n-C16:0) [periplasm] | several | - | - | -
HDCAt2pp: Hexadecanoate transport via proton symport, periplasmatic | H+ [periplasm] + Hexadecanoate (n-C16:0) [periplasm] -> H+ [cytoplasm] + Hexadecanoate (n-C16:0) [cytoplasm] | several | - | - | -
HEXStex: hexanesulfonate diffusion extracellular to periplasm | hexanesulfonate [extracellular] <-> hexanesulfonate [periplasm] | several | - | - | -
HEXSabcpp: hexanesulfonate transport via ABC system, periplasmatic | ATP [cytoplasm] + H2O [cytoplasm] + hexanesulfonate [periplasm] -> ADP [cytoplasm] + H+ [cytoplasm] + hexanesulfonate [cytoplasm] + phosphate [cytoplasm] | several | - | - | -
HG2abcpp: Mercury (Hg+2) ABC transporter, periplasmatic | ATP [cytoplasm] + H2O [cytoplasm] + Hg2+ [cytoplasm] -> ADP [cytoplasm] + H+ [cytoplasm] + Hg2+ [periplasm] + phosphate [cytoplasm] | several | - | - | -
HG2tex: Hg2+ diffusion extracellular to periplasm | Hg2+ [extracellular] <-> Hg2+ [periplasm] | several | - | - | -
HIS_Ltex: L-histidine diffusion extracellular to periplasm | L-histidine [extracellular] <-> L-histidine [periplasm] | several | - | - | -
HISabcpp: L-histidine transport via ABC system, periplasmatic | ATP [cytoplasm] + H2O [cytoplasm] + L-histidine [periplasm] -> ADP [cytoplasm] + H+ [cytoplasm] + L-histidine [cytoplasm] + phosphate [cytoplasm] | several | 3.6.3.21 | - | -
HXANtex: Hypoxanthine diffusion extracellular to periplasm | Hypoxanthine [extracellular] <-> Hypoxanthine [periplasm] | several | - | - | -
HYXNtipp: Hypoxanthine transport irreversible, periplasmatic | Hypoxanthine [periplasm] -> Hypoxanthine [cytoplasm] | several | - | - | -
Htex: proton diffusion extracellular to periplasm | H+ [extracellular] <-> H+ [periplasm] | several | - | - | -
ILE_Ltex: L-isoleucine diffusion extracellular to periplasm | L-isoleucine [extracellular] <-> L-isoleucine [periplasm] | several | - | - | -
ILEabcpp: L-isoleucine transport via ABC system, periplasmatic | ATP [cytoplasm] + H2O [cytoplasm] + L-isoleucine [periplasm] -> ADP [cytoplasm] + H+ [cytoplasm] + L-isoleucine [cytoplasm] + phosphate [cytoplasm] | several | - | - | -
ILEt2rpp: L-isoleucine reversible transport via proton symport, periplasmatic | H+ [periplasm] + L-isoleucine [periplasm] <-> H+ [cytoplasm] + L-isoleucine [cytoplasm] | several | - | - | -
INDOLEtex: Indole diffusion extracellular to periplasm | Indole [extracellular] <-> Indole [periplasm] | several | - | - | -
INDOLEt2rpp: Indole transport via proton symport, reversible, periplasmatic | H+ [periplasm] + Indole [periplasm] <-> H+ [cytoplasm] + Indole [cytoplasm] | several | - | - | -
INOSTtex: myo-inositol diffusion extracellular to periplasm | myo-inositol [extracellular] <-> myo-inositol [periplasm] | several | - | - | -
INSTt2rpp: Transport of Inositol via Proton Symport, periplasmatic | H+ [periplasm] + myo-inositol [periplasm] <-> H+ [cytoplasm] + myo-inositol [cytoplasm] | several | - | - | -
INStex: Inosine diffusion extracellular to periplasm | Inosine [extracellular] <-> Inosine [periplasm] | several | - | - | -
INSt2pp: Inosine Transport in via Proton Symport, Reversible, periplasmatic | H+ [periplasm] + Inosine [periplasm] <-> H+ [cytoplasm] + Inosine [cytoplasm] | several | - | - | -
ISETACtex: Isethionic acid diffusion extracellular to periplasm | Isethionic acid [extracellular] <-> Isethionic acid [periplasm] | several | - | - | -
ISETACabcpp: isethionate transport via ABC system, periplasmatic | ATP [cytoplasm] + H2O [cytoplasm] + Isethionic acid [periplasm] -> ADP [cytoplasm] + H+ [cytoplasm] + Isethionic acid [cytoplasm] + phosphate [cytoplasm] | several | - | - | -
Ktex: potassium diffusion extracellular to periplasm | potassium [extracellular] <-> potassium [periplasm] | several | - | - | -
Kt1rpp: potassium transport via uniport reversible (facilitated diffusion), periplasmatic | potassium [periplasm] <-> potassium [cytoplasm] | several | - | - | -
Kt3pp: potassium proton antiporter irreversible, periplasmatic | H+ [periplasm] + potassium [cytoplasm] -> H+ [cytoplasm] + potassium [periplasm] | several | - | - | -
LAC_Dtex: D-lactate diffusion extracellular to periplasm | D-lactate [extracellular] <-> D-lactate [periplasm] | several | - | - | -
D_LACt2pp: D-Lactate Transport via Proton Symport, periplasmatic | H+ [periplasm] + D-lactate [periplasm] <-> H+ [cytoplasm] + D-lactate [cytoplasm] | several | - | - | -
LAC_Ltex: L-lactate diffusion extracellular to periplasm | L-lactate [extracellular] <-> L-lactate [periplasm] | several | - | - | -
L_LACt2rpp: L-Lactate Reversible Transport via Proton Symport, periplasmatic | H+ [periplasm] + L-lactate [periplasm] <-> H+ [cytoplasm] + L-lactate [cytoplasm] | several | - | - | -
LCTStex: Lactose diffusion extracellular to periplasm | Lactose [extracellular] <-> Lactose [periplasm] | several | - | - | -
LCTSabcpp: lactose transport via ABC system (import), periplasmatic | ATP [cytoplasm] + H2O [cytoplasm] + Lactose [periplasm] -> ADP [cytoplasm] + H+ [cytoplasm] + Lactose [cytoplasm] + phosphate [cytoplasm] | several | - | - | -
LCTStpp: Lactose transport via proton symport, periplasmatic | H+ [periplasm] + Lactose [periplasm] <-> H+ [cytoplasm] + Lactose [cytoplasm] | several | - | - | -
LCYSTtex: L-cysteate(1-) diffusion extracellular to periplasm | L-cysteate(1-) [extracellular] <-> L-cysteate(1-) [periplasm] | several | - | - | -
LCYSTabcpp: L-cysteate transport via ABC system, periplasmatic | L-cysteate(1-) [periplasm] + ATP [cytoplasm] + H2O [cytoplasm] -> L-cysteate(1-) [cytoplasm] + ADP [cytoplasm] + H+ [cytoplasm] + phosphate [cytoplasm] | several | - | - | -
LEU_Ltex: L-leucine diffusion extracellular to periplasm | L-leucine [extracellular] <-> L-leucine [periplasm] | several | - | - | -
LEUabcpp: L-leucine transport via ABC system, periplasmatic | ATP [cytoplasm] + H2O [cytoplasm] + L-leucine [periplasm] -> ADP [cytoplasm] + H+ [cytoplasm] + L-leucine [cytoplasm] + phosphate [cytoplasm] | several | - | - | -
LEUt2rpp: L-leucine reversible transport via proton symport, periplasmatic | H+ [periplasm] + L-leucine [periplasm] <-> H+ [cytoplasm] + L-leucine [cytoplasm] | several | - | - | -
LYS_Ltex: L-lysine diffusion extracellular to periplasm | L-lysine [extracellular] <-> L-lysine [periplasm] | several | - | - | -
LYSabcpp: L-lysine transport via ABC system, periplasmatic | ATP [cytoplasm] + H2O [cytoplasm] + L-lysine [periplasm] -> ADP [cytoplasm] + H+ [cytoplasm] + L-lysine [cytoplasm] + phosphate [cytoplasm] | several | 3.6.3.21 | - | -
MALTHXtex: Maltohexaose diffusion extracellular to periplasm | Maltohexaose [extracellular] <-> Maltohexaose [periplasm] | several | - | - | -
MALTHXabcpp: maltohexaose transport via ABC system, periplasmatic | ATP [cytoplasm] + H2O [cytoplasm] + Maltohexaose [periplasm] -> ADP [cytoplasm] + H+ [cytoplasm] + Maltohexaose [cytoplasm] + phosphate [cytoplasm] | several | - | - | -
MALTTRtex: maltotriose diffusion extracellular to periplasm | maltotriose [extracellular] <-> maltotriose [periplasm] | several | - | - | -
MALTTRabcpp: Maltotriose transport via ABC system, periplasmatic | ATP [cytoplasm] + H2O [cytoplasm] + maltotriose [periplasm] -> ADP [cytoplasm] + H+ [cytoplasm] + maltotriose [cytoplasm] + phosphate [cytoplasm] | several | 3.6.3 | - | -
MALTtex: Maltose diffusion extracellular to periplasm | Maltose [extracellular] <-> Maltose [periplasm] | several | - | - | -
MALTabcpp: maltose transport via ABC system, periplasmatic | ATP [cytoplasm] + H2O [cytoplasm] + Maltose [periplasm] -> ADP [cytoplasm] + H+ [cytoplasm] + Maltose [cytoplasm] + phosphate [cytoplasm] | several | 3.6.3.19 | - | -
MALTptspp: maltose transport via PEP:Pyr PTS, periplasmatic | Maltose [periplasm] + Phosphoenolpyruvate [cytoplasm] -> Maltose 6-phosphate [cytoplasm] + Pyruvate [cytoplasm] | several | - | - | -
MAL_Ltex: (S)-malate(2-) diffusion extracellular to periplasm | L-malate [extracellular] <-> L-malate [periplasm] | several | - | - | -
MALNAtpp: na1[c]/malate symporter, periplasmatic | L-malate [periplasm] + Sodium [periplasm] <-> L-malate [cytoplasm] + Sodium [cytoplasm] | several | - | - | -
MALt2rpp: L-malate reversible transport via proton symport, periplasmatic | H+ [periplasm] + L-malate [periplasm] <-> H+ [cytoplasm] + L-malate [cytoplasm] | several | - | - | -
MALt2_2pp: Malate transport via proton symport (2 H), periplasmatic | 2 H+ [periplasm] + L-malate [periplasm] -> 2 H+ [cytoplasm] + L-malate [cytoplasm] | several | - | - | -
MAN6Ptex: D-Mannose 6-phosphate diffusion extracellular to periplasm | D-Mannose 6-phosphate [extracellular] <-> D-Mannose 6-phosphate [periplasm] | several | - | - | -
MAN6Pt6_2pp: Mannose-6-phosphate transport via phosphate antiport, periplasmatic | D-Mannose 6-phosphate [periplasm] + 2 phosphate [cytoplasm] -> D-Mannose 6-phosphate [cytoplasm] + 2 phosphate [periplasm] | several | - | - | -
MANTRtex: mannotriose (beta-1,4) diffusion extracellular to periplasm | mannotriose (beta-1,4) [extracellular] <-> mannotriose (beta-1,4) [periplasm] | several | - | - | -
MANTRabcpp: mannotriose transport via ABC transporter, periplasmatic | ATP [cytoplasm] + H2O [cytoplasm] + mannotriose (beta-1,4) [periplasm] -> ADP [cytoplasm] + H+ [cytoplasm] + mannotriose (beta-1,4) [cytoplasm] + phosphate [cytoplasm] | several | - | - | -
MANtex: D-Mannose diffusion extracellular to periplasm | D-Mannose [extracellular] <-> D-Mannose [periplasm] | several | - | - | -
MANptspp: D-mannose transport via PEP:Pyr PTS, periplasmatic | D-Mannose [periplasm] + Phosphoenolpyruvate [cytoplasm] -> D-Mannose 6-phosphate [cytoplasm] + Pyruvate [cytoplasm] | several | - | - | -
MELIBtex: Melibiose diffusion extracellular to periplasm | Melibiose [extracellular] <-> Melibiose [periplasm] | several | - | - | -
MELIBabcpp: melibiose transport via ABC system (import), periplasmatic | ATP [cytoplasm] + H2O [cytoplasm] + Melibiose [periplasm] -> ADP [cytoplasm] + H+ [cytoplasm] + Melibiose [cytoplasm] + phosphate [cytoplasm] | several | - | - | -
METALAtex: L-methionyl-L-alanine diffusion extracellular to periplasm | L-methionyl-L-alanine [extracellular] <-> L-methionyl-L-alanine [periplasm] | several | - | - | -
METALAabcpp: L-methionyl-L-alanine transport via ABC system, periplasmatic | ATP [cytoplasm] + H2O [cytoplasm] + L-methionyl-L-alanine [periplasm] -> ADP [cytoplasm] + H+ [cytoplasm] + L-methionyl-L-alanine [cytoplasm] + phosphate [cytoplasm] | several | - | - | -
METSOX_R_Ltex: L-methionine-R-sulfoxide diffusion extracellular to periplasm | L-methionine-R-sulfoxide [extracellular] <-> L-methionine-R-sulfoxide [periplasm] | several | - | - | -
METSOX2abcpp: L-methionine R-oxide transport via ABC system, periplasmatic | ATP [cytoplasm] + H2O [cytoplasm] + L-methionine-R-sulfoxide [periplasm] -> ADP [cytoplasm] + H+ [cytoplasm] + L-methionine-R-sulfoxide [cytoplasm] + phosphate [cytoplasm] | several | - | - | -
METSOX_S_Ltex: L-Methionine Sulfoxide diffusion extracellular to periplasm | L-Methionine Sulfoxide [extracellular] <-> L-Methionine Sulfoxide [periplasm] | several | - | - | -
METSOX1abcpp: L-methionine S-oxide transport via ABC system, periplasmatic | ATP [cytoplasm] + H2O [cytoplasm] + L-Methionine Sulfoxide [periplasm] -> ADP [cytoplasm] + H+ [cytoplasm] + L-Methionine Sulfoxide [cytoplasm] + phosphate [cytoplasm] | several | - | - | -
MET_Dtex: D-Methionine diffusion extracellular to periplasm | D-Methionine [extracellular] <-> D-Methionine [periplasm] | several | - | - | -
METDabcpp: D-methionine transport via ABC system, periplasmatic | ATP [cytoplasm] + H2O [cytoplasm] + D-Methionine [periplasm] -> ADP [cytoplasm] + H+ [cytoplasm] + D-Methionine [cytoplasm] + phosphate [cytoplasm] | several | - | - | -
MET_Ltex: L-methionine diffusion extracellular to periplasm | L-methionine [extracellular] <-> L-methionine [periplasm] | several | - | - | -
METabcpp: L-methionine transport via ABC system, periplasmatic | ATP [cytoplasm] + H2O [cytoplasm] + L-methionine [periplasm] -> ADP [cytoplasm] + H+ [cytoplasm] + L-methionine [cytoplasm] + phosphate [cytoplasm] | several | - | - | -
MG2tex: magnesium diffusion extracellular to periplasm | magnesium [extracellular] <-> magnesium [periplasm] | several | - | - | -
MG2abcpp: magnesium transport via ABC system, periplasmatic | ATP [cytoplasm] + H2O [cytoplasm] + magnesium [periplasm] -> ADP [cytoplasm] + H+ [cytoplasm] + magnesium [cytoplasm] + phosphate [cytoplasm] | several | - | - | -
MGt5pp: magnesium transport in/out via permease (no H+), periplasmatic | magnesium [cytoplasm] <-> magnesium [periplasm] | several | - | - | -
MN2tex: Mn2+ diffusion extracellular to periplasm | Mn2+ [extracellular] <-> Mn2+ [periplasm] | several | - | - | -
MNabcpp: manganese transport via ABC system, periplasmatic | ATP [cytoplasm] + H2O [cytoplasm] + Mn2+ [periplasm] -> ADP [cytoplasm] + H+ [cytoplasm] + Mn2+ [cytoplasm] + phosphate [cytoplasm] | several | - | - | -
MNt2pp: manganese transport in via proton symport, periplasmatic | H+ [periplasm] + Mn2+ [periplasm] -> H+ [cytoplasm] + Mn2+ [cytoplasm] | several | - | - | -
MNLtex: D-Mannitol diffusion extracellular to periplasm | D-Mannitol [extracellular] <-> D-Mannitol [periplasm] | several | - | - | -
MNLptspp: mannitol transport via PEP:Pyr PTS, periplasmatic | D-Mannitol [periplasm] + Phosphoenolpyruvate [cytoplasm] -> D-Mannitol 1-phosphate [cytoplasm] + Pyruvate [cytoplasm] | several | - | - | -
MOPStex: 3-(n-Morpholino)Propanesulfonic Acid diffusion extracellular to periplasm | 3-(n-Morpholino)Propanesulfonic Acid [extracellular] <-> 3-(n-Morpholino)Propanesulfonic Acid [periplasm] | several | - | - | -
MOPSabcpp: MOPS transport via ABC system, periplasmatic | ATP [cytoplasm] + H2O [cytoplasm] + 3-(n-Morpholino)Propanesulfonic Acid [periplasm] -> ADP [cytoplasm] + H+ [cytoplasm] + 3-(n-Morpholino)Propanesulfonic Acid [cytoplasm] + phosphate [cytoplasm] | several | - | - | -
MSO3tex: methanesulfonate diffusion extracellular to periplasm | methanesulfonate [extracellular] <-> methanesulfonate [periplasm] | several | - | - | -
MSO3abcpp: methanesulfonate transport via ABC system (periplasm), periplasmatic | ATP [cytoplasm] + H2O [cytoplasm] + methanesulfonate [periplasm] -> ADP [cytoplasm] + H+ [cytoplasm] + methanesulfonate [cytoplasm] + phosphate [cytoplasm] | several | - | - | -
NA1tex: Sodium diffusion extracellular to periplasm | Sodium [extracellular] <-> Sodium [periplasm] | several | - | - | -
NAt3pp: sodium transport out via proton antiport, periplasmatic | H+ [periplasm] + Sodium [cytoplasm] -> H+ [cytoplasm] + Sodium [periplasm] | several | - | - | -
NH4tbpp: Transport of Ammonium ion, periplasmatic | Ammonium [periplasm] <-> Ammonium [cytoplasm] | several | - | - | -
NH4tex: Ammonium diffusion extracellular to periplasm | Ammonium [extracellular] <-> Ammonium [periplasm] | several | - | - | -
NI2tex: nickel diffusion extracellular to periplasm | nickel [extracellular] <-> nickel [periplasm] | several | - | - | -
NIabcpp: nickel transport via ABC system, periplasmatic | ATP [cytoplasm] + H2O [cytoplasm] + nickel [periplasm] -> ADP [cytoplasm] + H+ [cytoplasm] + nickel [cytoplasm] + phosphate [cytoplasm] | several | - | - | -
NMNtex: NMN diffusion extracellular to periplasm | NMN [extracellular] <-> NMN [periplasm] | several | - | - | -
NMNPpp: NMN permease, periplasmatic | NMN [periplasm] -> NMN [cytoplasm] | several | - | - | -
NO2tex: Nitrite diffusion extracellular to periplasm | Nitrite [extracellular] <-> Nitrite [periplasm] | several | - | - | -
NO2t2rpp: nitrite transport in via proton symport, reversible, periplasmatic | H+ [periplasm] + Nitrite [periplasm] <-> H+ [cytoplasm] + Nitrite [cytoplasm] | several | - | - | -
NO3tex: Nitrate diffusion extracellular to periplasm | Nitrate [extracellular] <-> Nitrate [periplasm] | several | - | - | -
NO3abcpp: nitrate transport via ABC system, periplasmatic | ATP [cytoplasm] + H2O [cytoplasm] + Nitrate [periplasm] -> ADP [cytoplasm] + H+ [cytoplasm] + Nitrate [cytoplasm] + phosphate [cytoplasm] | several | 3.6.3.26 | - | -
NO3t2pp: nitrate transport in via proton symport, periplasmatic | H+ [periplasm] + Nitrate [periplasm] -> H+ [cytoplasm] + Nitrate [cytoplasm] | several | - | - | -
O2t5ipp: O2 transport in via diffusion, periplasmatic | O2 [periplasm] -> O2 [cytoplasm] | several | - | - | -
O2tex: O2 diffusion extracellular to periplasm | O2 [extracellular] <-> O2 [periplasm] | several | - | - | -
OCDCAtex: octadecanoate (n-C18:0) diffusion extracellular to periplasm | octadecanoate (n-C18:0) [extracellular] <-> octadecanoate (n-C18:0) [periplasm] | several | - | - | -
OCDCAt2pp: Octadecanoate transport via proton symport, periplasmatic | H+ [periplasm] + octadecanoate (n-C18:0) [periplasm] -> H+ [cytoplasm] + octadecanoate (n-C18:0) [cytoplasm] | several | - | - | -
OXAtepp: Oxalate secretion by diffusion, periplasmatic | oxalate(2-) [cytoplasm] -> oxalate(2-) [periplasm] | several | - | - | -
OXAtex: oxalate(2-) diffusion extracellular to periplasm | oxalate(2-) [extracellular] <-> oxalate(2-) [periplasm] | several | - | - | -
PBtex: Lead diffusion extracellular to periplasm | Lead [extracellular] <-> Lead [periplasm] | several | - | - | -
PBtpp: Lead (Pb+2) ABC transporter, periplasmatic | ATP [cytoplasm] + H2O [cytoplasm] + Lead [cytoplasm] -> ADP [cytoplasm] + H+ [cytoplasm] + Lead [periplasm] + phosphate [cytoplasm] | several | - | - | -
PHEMEtex: Protoheme diffusion extracellular to periplasm | Protoheme [extracellular] <-> Protoheme [periplasm] | several | - | - | -
HEMEtipp: Heme transport via ABC system, periplasmatic | ATP [cytoplasm] + H2O [cytoplasm] + Protoheme [periplasm] -> ADP [cytoplasm] + H+ [cytoplasm] + Protoheme [cytoplasm] + phosphate [cytoplasm] | several | - | - | -
PHE_Ltex: L-phenylalanine diffusion extracellular to periplasm | L-phenylalanine [extracellular] <-> L-phenylalanine [periplasm] | several | - | - | -
PHEt2rpp: L-phenylalanine reversible transport via proton symport, periplasmatic | H+ [periplasm] + L-phenylalanine [periplasm] <-> H+ [cytoplasm] + L-phenylalanine [cytoplasm] | several | - | - | -
PIabcpp: phosphate transport via ABC system, periplasmatic | ATP [cytoplasm] + H2O [cytoplasm] + phosphate [periplasm] -> ADP [cytoplasm] + H+ [cytoplasm] + 2 phosphate [cytoplasm] | several | - | - | -
PIt6bipp: PIt6b irreversible, periplasmatic | H+ [periplasm] + phosphate [periplasm] -> H+ [cytoplasm] + phosphate [cytoplasm] | several | - | - | -
PIt7irpp: PIt7ir, periplasmatic | 3 Sodium [periplasm] + phosphate [periplasm] -> 3 Sodium [cytoplasm] + phosphate [cytoplasm] | several | - | - | -
PItex: hydrogenphosphate diffusion extracellular to periplasm | phosphate [extracellular] <-> phosphate [periplasm] | several | - | - | -
PNTO_Rtex: (R)-Pantothenate diffusion extracellular to periplasm | (R)-Pantothenate [extracellular] <-> (R)-Pantothenate [periplasm] | several | - | - | -
PNTOt4pp: Pantothenate sodium symporter, periplasmatic | Sodium [periplasm] + (R)-Pantothenate [periplasm] -> Sodium [cytoplasm] + (R)-Pantothenate [cytoplasm] | several | - | - | -
PPIt2epp: Diphosphate export via proton symport, periplasmatic | H+ [cytoplasm] + Diphosphate [cytoplasm] -> H+ [periplasm] + Diphosphate [periplasm] | several | - | - | -
PPItex: Diphosphate diffusion extracellular to periplasm | Diphosphate [extracellular] <-> Diphosphate [periplasm] | several | - | - | -
PPPNtex: Phenylpropanoate diffusion extracellular to periplasm | Phenylpropanoate [extracellular] <-> Phenylpropanoate [periplasm] | several | - | - | -
PPPNt2rpp: 3-phenylpropionate transport via proton symport, reversible, periplasmatic | H+ [periplasm] + Phenylpropanoate [periplasm] <-> H+ [cytoplasm] + Phenylpropanoate [cytoplasm] | several | - | - | -
PRO_Ltex: L-proline diffusion extracellular to periplasm | L-proline [extracellular] <-> L-proline [periplasm] | several | - | - | -
PROPAT4tepp: Transport of Proline via Pat4, periplasmatic | L-proline [periplasm] <-> L-proline [cytoplasm] | several | - | - | -
PROabcpp: L-proline transport via ABC system, periplasmatic | ATP [cytoplasm] + H2O [cytoplasm] + L-proline [periplasm] -> ADP [cytoplasm] + H+ [cytoplasm] + phosphate [cytoplasm] + L-proline [cytoplasm] | several | - | - | -
PROt2pp: L proline transport in via proton symport, periplasmatic | H+ [periplasm] + L-proline [periplasm] -> H+ [cytoplasm] + L-proline [cytoplasm] | several | - | - | -
PROt4pp: Na+/Proline-L Symporter, periplasmatic | Sodium [periplasm] + L-proline [periplasm] -> Sodium [cytoplasm] + L-proline [cytoplasm] | several | - | - | -
PTRCtex: Putrescine diffusion extracellular to periplasm | Putrescine [extracellular] <-> Putrescine [periplasm] | several | - | - | -
PTRCabcpp: Putrescine-ABC transport, periplasmatic | ATP [cytoplasm] + H2O [cytoplasm] + Putrescine [periplasm] -> ADP [cytoplasm] + H+ [cytoplasm] + phosphate [cytoplasm] + Putrescine [cytoplasm] | several | 3.6.3.31 | - | -
RIB_Dtex: D-ribose diffusion extracellular to periplasm | D-ribose [extracellular] <-> D-ribose [periplasm] | several | - | - | -
RIBabcpp: D-ribose transport via ABC system, periplasmatic | ATP [cytoplasm] + H2O [cytoplasm] + D-ribose [periplasm] -> ADP [cytoplasm] + H+ [cytoplasm] + phosphate [cytoplasm] + D-ribose [cytoplasm] | several | 3.6.3.17 | - | -
RIBABCtepp: D-ribose transport out via ABC system, periplasmatic | ATP [cytoplasm] + H2O [cytoplasm] + D-ribose [cytoplasm] -> ADP [cytoplasm] + H+ [cytoplasm] + phosphate [cytoplasm] + D-ribose [periplasm] | several | - | - | -
RMNtex: L-Rhamnose diffusion extracellular to periplasm | L-Rhamnose [extracellular] <-> L-Rhamnose [periplasm] | several | - | - | -
RMNt2pp: L-rhamnose transport via proton symport, periplasmatic | H+ [periplasm] + L-Rhamnose [periplasm] <-> H+ [cytoplasm] + L-Rhamnose [cytoplasm] | several | - | - | -
SALCNtex: Salicin diffusion extracellular to periplasm | Salicin [extracellular] <-> Salicin [periplasm] | several | - | - | -
SALCptspp: salicin transport via PEP:Pyr PTS, periplasmatic | Phosphoenolpyruvate [cytoplasm] + Salicin [periplasm] -> Pyruvate [cytoplasm] + Salicin 6-phosphate [cytoplasm] | several | - | - | -
SBT_Dtex: D-glucitol diffusion extracellular to periplasm | D-glucitol [extracellular] <-> D-glucitol [periplasm] | several | - | - | -
SBTptspp: D sorbitol transport via PEPPyr PTS, periplasmatic | Phosphoenolpyruvate [cytoplasm] + D-glucitol [periplasm] -> Pyruvate [cytoplasm] + D-Sorbitol 6-phosphate [cytoplasm] | several | - | - | -
SBTt6pp: D sorbitol transport in via proton symport, periplasmatic | H+ [periplasm] + D-glucitol [periplasm] <-> H+ [cytoplasm] + D-glucitol [cytoplasm] | several | - | - | -
SER_Dtex: D-serine diffusion extracellular to periplasm | D-serine [extracellular] <-> D-serine [periplasm] | several | - | - | -
DSERt2rpp: d_Serine transport via proton symport, periplasmatic | H+ [periplasm] + D-serine [periplasm] <-> H+ [cytoplasm] + D-serine [cytoplasm] | several | - | - | -
SER_Ltex: L-serine diffusion extracellular to periplasm | L-serine [extracellular] <-> L-serine [periplasm] | several | - | - | -
SERt2rpp: L-serine reversible transport via proton symport, periplasmatic | H+ [periplasm] + L-serine [periplasm] <-> H+ [cytoplasm] + L-serine [cytoplasm] | several | - | - | -
SHEMEtex: Siroheme diffusion extracellular to periplasm | Siroheme [extracellular] <-> Siroheme [periplasm] | several | - | - | -
SHEMEabcpp: Siroheme transport via ABC system, periplasmatic | ATP [cytoplasm] + H2O [cytoplasm] + Siroheme [periplasm] -> ADP [cytoplasm] + H+ [cytoplasm] + phosphate [cytoplasm] + Siroheme [cytoplasm] | several | - | - | -
SO4tex: sulfate diffusion extracellular to periplasm | sulfate [extracellular] <-> sulfate [periplasm] | several | - | - | -
SO4t2pp: sulfate transport in via proton symport, periplasmatic | H+ [periplasm] + sulfate [periplasm] <-> H+ [cytoplasm] + sulfate [cytoplasm] | several | - | - | -
SULabcpp: sulfate transport via ABC system, periplasmatic | ATP [cytoplasm] + H2O [cytoplasm] + sulfate [periplasm] -> ADP [cytoplasm] + H+ [cytoplasm] + phosphate [cytoplasm] + sulfate [cytoplasm] | several | 3.6.3.25 | - | -
SPMDtex: Spermidine diffusion extracellular to periplasm | Spermidine [extracellular] <-> Spermidine [periplasm] | several | - | - | -
SPMDabcpp: spermidine transport via ABC system, periplasmatic | ATP [cytoplasm] + H2O [cytoplasm] + Spermidine [periplasm] -> ADP [cytoplasm] + H+ [cytoplasm] + phosphate [cytoplasm] + Spermidine [cytoplasm] | several | 3.6.3.31 | - | -
SUCCtex: Succinate diffusion extracellular to periplasm | Succinate [extracellular] <-> Succinate [periplasm] | several | - | - | -
SUCCt2_2pp: succinate transport via proton symport (2 H), periplasmatic | 2 H+ [periplasm] + Succinate [periplasm] -> 2 H+ [cytoplasm] + Succinate [cytoplasm] | several | - | - | -
SUCCt2rpp: succinate transport via proton symport, periplasmatic | H+ [periplasm] + Succinate [periplasm] <-> H+ [cytoplasm] + Succinate [cytoplasm] | several | - | - | -
SUCCt2_3pp: Succintate transport via proton symport (3 H), periplasmatic | 3 H+ [periplasm] + Succinate [periplasm] -> 3 H+ [cytoplasm] + Succinate [cytoplasm] | several | - | - | -
SUCRtex: Sucrose diffusion extracellular to periplasm | Sucrose [extracellular] <-> Sucrose [periplasm] | several | - | - | -
SUCptspp: sucrose transport via PEP:Pyr PTS, periplasmatic | Phosphoenolpyruvate [cytoplasm] + Sucrose [periplasm] -> Pyruvate [cytoplasm] + Sucrose 6-phosphate [cytoplasm] | several | - | - | -
SULFACtex: sulfoacetate diffusion extracellular to periplasm | sulfoacetate [extracellular] <-> sulfoacetate [periplasm] | several | - | - | -
SULFACabcpp: sulfoacetate transport via ABC system, periplasmatic | ATP [cytoplasm] + H2O [cytoplasm] + sulfoacetate [periplasm] -> ADP [cytoplasm] + H+ [cytoplasm] + phosphate [cytoplasm] + sulfoacetate [cytoplasm] | several | - | - | -
TAURtex: Taurine diffusion extracellular to periplasm | Taurine [extracellular] <-> Taurine [periplasm] | several | - | - | -
TAURabcpp: taurine transport via ABC system, periplasmatic | ATP [cytoplasm] + H2O [cytoplasm] + Taurine [periplasm] -> ADP [cytoplasm] + H+ [cytoplasm] + phosphate [cytoplasm] + Taurine [cytoplasm] | several | 3.6.3.36 | - | -
THMtex: Thiamin diffusion extracellular to periplasm | Thiamin [extracellular] <-> Thiamin [periplasm] | several | - | - | -
THMabcpp: thiamine transport via ABC system, periplasmatic | ATP [cytoplasm] + H2O [cytoplasm] + Thiamin [periplasm] -> ADP [cytoplasm] + H+ [cytoplasm] + phosphate [cytoplasm] + Thiamin [cytoplasm] | several | - | - | -
THMt3pp: Thiamine Transport in via Proton Antiport, periplasmatic | H+ [cytoplasm] + Thiamin [periplasm] <-> H+ [periplasm] + Thiamin [cytoplasm] | several | - | - | -
THYMDtex: Thymidine diffusion extracellular to periplasm | Thymidine [extracellular] <-> Thymidine [periplasm] | several | - | - | -
THMDt2rpp: Thymidine Transport in via Proton Symport Reversible, periplasmatic | H+ [periplasm] + Thymidine [periplasm] <-> H+ [cytoplasm] + Thymidine [cytoplasm] | several | - | - | -
TREtex: Trehalose diffusion extracellular to periplasm | Trehalose [extracellular] <-> Trehalose [periplasm] | several | - | - | -
TREptspp: trehalose transport via PEP:Pyr PTS, periplasmatic | Phosphoenolpyruvate [cytoplasm] + Trehalose [periplasm] -> Pyruvate [cytoplasm] + alpha,alpha-Trehalose 6-phosphate [cytoplasm] | several | 2.7.1.69 | - | -
TRP_Ltex: L-tryptophan diffusion extracellular to periplasm | L-tryptophan [extracellular] <-> L-tryptophan [periplasm] | several | - | - | -
TRPt2rpp: L-tryptophan reversible transport via proton symport, periplasmatic | H+ [periplasm] + L-tryptophan [periplasm] <-> H+ [cytoplasm] + L-tryptophan [cytoplasm] | several | - | - | -
TSULtex: thiosulfate(2-) diffusion extracellular to periplasm | thiosulfate(2-) [extracellular] <-> thiosulfate(2-) [periplasm] | several | - | - | -
TSULabcpp: thiosulfate transport via ABC system, periplasmatic | ATP [cytoplasm] + H2O [cytoplasm] + thiosulfate(2-) [periplasm] -> ADP [cytoplasm] + H+ [cytoplasm] + phosphate [cytoplasm] + thiosulfate(2-) [cytoplasm] | several | 3.6.3.25 | - | -
TTDCAtex: tetradecanoate (n-C14:0) diffusion extracellular to periplasm | tetradecanoate (n-C14:0) [extracellular] <-> tetradecanoate (n-C14:0) [periplasm] | several | - | - | -
TTDCAt2pp: Tetradecanoate transport via proton symport, periplasmatic | H+ [periplasm] + tetradecanoate (n-C14:0) [periplasm] -> H+ [cytoplasm] + tetradecanoate (n-C14:0) [cytoplasm] | several | - | - | -
TYR_Ltex: L-tyrosine diffusion extracellular to periplasm | L-tyrosine [extracellular] <-> L-tyrosine [periplasm] | several | - | - | -
TYRt2rpp: L-tyrosine reversible transport via proton symport, periplasmatic | H+ [periplasm] + L-tyrosine [periplasm] <-> H+ [cytoplasm] + L-tyrosine [cytoplasm] | several | - | - | -
URAtex: uracil diffusion extracellular to periplasm | uracil [extracellular] <-> uracil [periplasm] | several | - | - | -
URAt2pp: uracil transport in via proton symport, periplasmatic | H+ [periplasm] + uracil [periplasm] -> H+ [cytoplasm] + uracil [cytoplasm] | several | - | - | -
URItex: Uridine diffusion extracellular to periplasm | Uridine [extracellular] <-> Uridine [periplasm] | several | - | - | -
URIt2rpp: Uridine Transport in via Proton Symport Reversible, periplasmatic | H+ [periplasm] + Uridine [periplasm] <-> H+ [cytoplasm] + Uridine [cytoplasm] | several | - | - | -
VAL_Ltex: L-valine diffusion extracellular to periplasm | L-valine [extracellular] <-> L-valine [periplasm] | several | - | - | -
VALabcpp: L-valine transport via ABC system, periplasmatic | ATP [cytoplasm] + H2O [cytoplasm] + L-valine [periplasm] -> ADP [cytoplasm] + H+ [cytoplasm] + phosphate [cytoplasm] + L-valine [cytoplasm] | several | - | - | -
VALt2rpp: L-valine reversible transport via proton symport, periplasmatic | H+ [periplasm] + L-valine [periplasm] <-> H+ [cytoplasm] + L-valine [cytoplasm] | several | - | - | -
XANtex: Xanthine diffusion extracellular to periplasm | Xanthine [extracellular] <-> Xanthine [periplasm] | several | - | - | -
XANt2pp: xanthine transport in via proton symport, periplasmatic | H+ [periplasm] + Xanthine [periplasm] -> H+ [cytoplasm] + Xanthine [cytoplasm] | several | - | - | -
XTSNtex: xanthosine diffusion extracellular to periplasm | xanthosine [extracellular] <-> xanthosine [periplasm] | several | - | - | -
XTSNt2rpp: Xanthosine transport via proton symport (periplasm), periplasmatic | H+ [periplasm] + xanthosine [periplasm] <-> H+ [cytoplasm] + xanthosine [cytoplasm] | several | - | - | -
XYL_Dtex: aldehydo-D-xylose diffusion extracellular to periplasm | aldehydo-D-xylose [extracellular] <-> aldehydo-D-xylose [periplasm] | several | - | - | -
XYLabcpp: D-xylose transport via ABC system, periplasmatic | ATP [cytoplasm] + H2O [cytoplasm] + aldehydo-D-xylose [periplasm] -> ADP [cytoplasm] + H+ [cytoplasm] + phosphate [cytoplasm] + aldehydo-D-xylose [cytoplasm] | several | - | - | -
XYLtpp: D-Xylose Reversible Transport, periplasmatic | aldehydo-D-xylose [periplasm] <-> aldehydo-D-xylose [cytoplasm] | several | - | - | -
ZN2tex: Zinc diffusion extracellular to periplasm | Zinc [extracellular] <-> Zinc [periplasm] | several | - | - | -
ZNabcpp: zinc transport via ABC system, periplasmatic | ATP [cytoplasm] + H2O [cytoplasm] + Zinc [periplasm] -> ADP [cytoplasm] + H+ [cytoplasm] + phosphate [cytoplasm] + Zinc [cytoplasm] | several | 3.6.3.5 | - | -